MapMan bin: Coenzyme metabolism > NAD/NADP biosynthesis > Preiss-Handler salvage pathway > nicotinate phosphoribosyltransferase (NAPRT)
Species: Panicum hallii
Database: MapMan bin assignment (PLAZA 5.0)
Identifier: 7.9.2.2
Parent bin: Coenzyme metabolism > NAD/NADP biosynthesis > Preiss-Handler salvage pathway

Genes assigned to this bin (2):
- Pahal.7G149900
- Pahal.9G018800
